A KEGG organism pathway
Organism: Coprinopsis cinerea (gray shag) (Eukaryotes > Fungi > Basidiomycetes > Agaricomycetes)
The steps and any description are KEGG's general ones. This genome's genes are matched to them by orthology.

Interactions and regulation (reference wiring, genes placed by orthology):
  Sirolimus (JAN/USAN/INN) is linked to CC1G_00894 [MTOR] (relation type not given).
  CC1G_00894 [MTOR] activates the complex of CC1G_04557 [SNRPD3] + CC1G_05319 [SIN3A]/CC1G_06606 [SIN3A].
  CC1G_09956 [SSK1] indirectly activates CC1G_14241 [PBS2].
  CC1G_14241 [PBS2] activates CC1G_00577 [P38] by phosphorylation.
  CC1G_00577 [P38] indirectly activates CC1G_04406 [CSNK2A]/CC1G_00378 [CSNK2B]/CC1G_06236 [CSNK2B].
  CC1G_09031 [FIS1] activates CC1G_04008 [DNM1L].
  CC1G_04008 [DNM1L] activates CC1G_07645 [ATG11].
  The complex of CC1G_01424 [MDM34] + CC1G_00110 [MDM10] + CC1G_01074 [MDM12] + CC1G_03661 [MMM1] activates CC1G_04008 [DNM1L].

Genes:
  CC1G_00894: atypical/PIKK/FRAP protein kinase [K07203; EC 2.7.11.1]
  CC1G_04557: small nuclear ribonucleoprotein Sm D3 [K11088]
  CC1G_05319: sin3b [K11644]
  CC1G_06606: transcription regulatory protein [K11644]
  CC1G_04250: ATP-dependent peptidase [K08955; EC 3.4.24.-]
  CC1G_07190: AGC/PKC protein kinase [K02677; EC 2.7.11.13]
  CC1G_01983: STE/STE7 protein kinase [K08294; EC 2.7.12.2]
  CC1G_01579: STE/STE-Unique protein kinase [K08294; EC 2.7.12.2]
  CC1G_09956: response regulator receiver domain-containing protein [K11233]
  CC1G_14241: STE/STE7 protein kinase [K11227; EC 2.7.12.2]
  CC1G_00577: CMGC/MAPK protein kinase [K04441; EC 2.7.11.24]
  CC1G_04406: CMGC/CK2 protein kinase [K03097; EC 2.7.11.1]
  CC1G_00378: casein kinase subunit II beta [K03115]
  CC1G_06236: casein kinase subunit II beta [K03115]
  CC1G_09031: mitochondrial fission 1 protein [K17969]
  CC1G_04008: dynamin protein dnm1 [K17065; EC 3.6.5.5]
  CC1G_07645: hypothetical protein [K08330]
  CC1G_01424: hypothetical protein [K17775]
  CC1G_00110: MDM10 [K17774]
  CC1G_01074: mitochondrial inheritance component mdm12 [K17765]
  CC1G_03661: hypothetical protein [K17764]
  CC1G_03820: IDI-7 [K08341]
  CC1G_15592: other/ULK/ULK protein kinase [K08269; EC 2.7.11.1]
  CC1G_01713: hypothetical protein [K19708; EC 3.1.3.16, 3.1.3.43]
  CC1G_10722: 1-phosphatidylinositol-4-phosphate 5-kinase [K00889; EC 2.7.1.68]
  CC1G_08656: gamma DNA-directed DNA polymerase [K02332; EC 2.7.7.7]
  CC1G_04297: MRS7 family protein [K17800]
  CC1G_07402: hypothetical protein [K17800]

Name of this pathway: Mitophagy - yeast - Coprinopsis cinerea (gray shag)
KEGG pathway cci04139
Class: Cellular Processes > Transport and catabolism
